Cell cycle > organelle machineries > DNA replication > DNA recombination
Ostreococcus lucimarinus, MapMan bin assignment (Mercator4 X4, Ensembl Plants 39)

Identifier: 13.5.1.7
Parent bin: Cell cycle > organelle machineries > DNA replication
Child terms with annotated genes: Cell cycle > organelle machineries > DNA replication > DNA recombination > Whirly-type recombination mediator (1); Cell cycle > organelle machineries > DNA replication > DNA recombination > MOC1 Holliday junction resolvase (1)

Cell cycle > organelle machineries > DNA replication > DNA recombination > Whirly-type recombination mediator (1):
- OSTLU_8400 (predicted protein)

Cell cycle > organelle machineries > DNA replication > DNA recombination > MOC1 Holliday junction resolvase (1):
- OSTLU_6735 (hypothetical protein)
